Organism: Rariglobus hedericola. Proteins placed by automatic annotation (unreviewed entries).

Sub-pathway: L-homoserine from L-aspartate
Step 1 of 3: aspartate kinase (EC 2.7.2.4). Genes: FPL22_07045 (A0A556QQX5)
  L-aspartate + ATP = 4-phospho-L-aspartate + ADP [RHEA:23776]
Step 2 of 3: aspartate-semialdehyde dehydrogenase (EC 1.2.1.11). Genes: asd (FPL22_01470, A0A556QST1)
  L-aspartate 4-semialdehyde + phosphate + NADP(+) = 4-phospho-L-aspartate + NADPH + H(+) [RHEA:24284]

Sub-pathway: L-methionine from L-homocysteine (MetH route)
Step 1 of 1: methionine synthase (EC 2.1.1.13). Genes: metH (FPL22_13315, A0A556QKA6)
  (6S)-5-methyl-5,6,7,8-tetrahydrofolate + L-homocysteine = (6S)-5,6,7,8-tetrahydrofolate + L-methionine [RHEA:11172]

Sub-pathway: O-acetyl-L-homoserine from L-homoserine
Step 1 of 1: homoserine O-acetyltransferase (EC 2.3.1.31). Genes: metXA (FPL22_11350, A0A556QJ86)
  L-homoserine + acetyl-CoA = O-acetyl-L-homoserine + CoA [RHEA:13701]

Not placed at a step:
Other members. Genes: FPL22_07050 (A0A556QQY1)

Pathway: L-methionine biosynthesis via de novo pathway (amino-acid biosynthesis) in Rariglobus hedericola.
